A KEGG organism pathway
Organism: Geoalkalibacter subterraneus (Prokaryotes > Bacteria > Thermodesulfobacteriota > Geoalkalibacter)
Projected from a reference pathway through KEGG orthologs, so not all of it need apply to this organism.

## Reactions
1-Acyl-sn-glycerol 3-phosphate => Phosphatidate. Phosphatidate + CoA <=> 1-Acyl-sn-glycerol 3-phosphate + Acyl-CoA (R02241, EC 2.3.1.51). Catalysed by 1-acyl-sn-glycerol-3-phosphate acyltransferase: GSUB_03170, GSUB_13810.
Glycerol => sn-Glycerol 3-phosphate. ATP + Glycerol <=> ADP + sn-Glycerol 3-phosphate (R00847, EC 2.7.1.30). Catalysed by glycerol kinase: glpK (GSUB_14550).
Acyl phosphate + sn-Glycerol 3-phosphate => 1-Acyl-sn-glycerol 3-phosphate. Acyl phosphate + sn-Glycerol 3-phosphate <=> 1-Acyl-sn-glycerol 3-phosphate + Orthophosphate (R12241, EC 2.3.1.275). Catalysed by acyl phosphate:glycerol-3-phosphate acyltransferase: GSUB_01610.
1,2-Diacyl-sn-glycerol => Phosphatidate. ATP + 1,2-Diacyl-sn-glycerol <=> ADP + Phosphatidate (R02240, EC 2.7.1.107). Catalysed by diacylglycerol kinase (ATP): GSUB_10500.
1,2-Diacyl-sn-glycerol => 1,2-Diacyl-3-alpha-D-glucosyl-sn-glycerol. UDP-glucose + 1,2-Diacyl-sn-glycerol <=> UDP + 1,2-Diacyl-3-alpha-D-glucosyl-sn-glycerol (R10850, EC 2.4.1.337). Catalysed by 1,2-diacylglycerol 3-alpha-glucosyltransferase: GSUB_08745.
D-Glycerate => 2-Phospho-D-glycerate. D-Glycerate + ATP <=> 2-Phospho-D-glycerate + ADP (R08572, EC 2.7.1.165). Catalysed by glycerate 2-kinase: GSUB_01695.

Name of this pathway: Glycerolipid metabolism - Geoalkalibacter subterraneus
KEGG pathway gsb00561
Class: Metabolism > Lipid metabolism
